AMP biosynthesis via de novo pathway in Citrobacter koseri ATCC BAA-895

Class: Purine metabolism. Proteins placed by automatic annotation (unreviewed entries).

Sub-pathway: AMP from IMP
Step 2 of 2: adenylosuccinate lyase (EC 4.3.2.2). Genes: CKO_01840 (A8AHK4)
  (2S)-2-[5-amino-1-(5-phospho-beta-D-ribosyl)imidazole-4-carboxamido]succinate = 5-amino-1-(5-phospho-beta-D-ribosyl)imidazole-4-carboxamide + fumarate [RHEA:23920]
  N(6)-(1,2-dicarboxyethyl)-AMP = fumarate + AMP [RHEA:16853]
